Organism: Gossypium armourianum. Proteins placed by automatic annotation (unreviewed entries).

Other members. Genes: Goarm_019694 (A0A7J9ILD3)

Pathway: protein sumoylation (protein modification) in Gossypium armourianum.
